Amino acids and related molecules in Patulibacter americanus DSM 16676
Subsystem of EMBL GEMs Patulibacter americanus DSM 16676, a genome-scale metabolic model of Patulibacter americanus DSM 16676. It holds 11 reactions and 8 genes.
The model file names no subsystems; reactions are grouped by the subsystem or pathway that their identifiers have in BiGG, VMH, KEGG or MetaCyc, so a group may be only a fragment of its pathway.

1. Dihydroxy acid dehydratase  2 3 dihydroxy 3 methylpentanoate
   (R)-2,3-Dihydroxy-3-methylpentanoate => H2O + R 2 Oxo 3 methylpentanoate  (cytosol)

2. Isoleucine dehydrogenase, EC 1.4.1.20, 1.4.1.9
   H2O + L-Isoleucine + NAD+ <=> H+ + NADH + Ammonium + R 2 Oxo 3 methylpentanoate  (cytosol)
   Genes: WP_022927896.1

3. Gamma glutamyltransferase, EC 3.4.19, 3.4.19.13
   Reduced glutathione + H2O <=> Cys-Gly + L-Glutamate  (extracellular space)
   Genes: WP_022928586.1

4. 3 hydroxyisobutyrate dehydrogenase
   NAD+ + 3-Hydroxy-2-methylpropanoate => H+ + NADH + 2R 2 Methyl 3 oxopropanoate  (cytosol)

5. Imidazole glycerol 3 phosphate synthase, EC 2.4.2.-, 4.1.3.-, 4.3.2.
   L-Glutamine + 5-[(5-phospho-1-deoxyribulos-1-ylamino)methylideneamino]-1-(5-phosphoribosyl)imidazole-4-carboxamide => 5-Amino-1-(5-Phospho-D-ribosyl)imidazole-4-carboxamide + D-erythro-1-(Imidazol-4-yl)glycerol 3-phosphate + L-Glutamate + 2 H+  (cytosol)
   Genes: WP_022930518.1

6. Imidazoleglycerol phosphate dehydratase, EC 4.2.1.19
   D-erythro-1-(Imidazol-4-yl)glycerol 3-phosphate + H+ => H2O + 3-(Imidazol-4-yl)-2-oxopropyl phosphate  (cytosol)
   Genes: WP_022930515.1

7. Histidinol phosphate transaminase, EC 2.6.1.9
   L-Glutamate + 3-(Imidazol-4-yl)-2-oxopropyl phosphate => 2-Oxoglutarate + H+ + L-Histidinol phosphate  (cytosol)
   Genes: WP_022930516.1

8. Methylmalonate semialdehyde dehydrogenase  acylating
   CoA + NAD+ + S Methylmalonate semialdehyde => CO2 + NADH + Propanoyl-CoA  (cytosol)
   Genes: WP_022926889.1

9. Phosphoribosyl AMP cyclohydrolase, EC 3.5.4.19
   H+ + H2O + 1-(5-Phosphoribosyl)-AMP => 1-(5-Phosphoribosyl)-5-[(5-phosphoribosylamino)methylideneamino]imidazole-4-carboxamide  (cytosol)
   Genes: WP_028721469.1

10. O succinylhomoserine lyase  methanethiol, EC 4.2.99.9
   O-Succinyl-L-homoserine + Methanethiol => H+ + L-Methionine + Succinate  (cytosol)
   Genes: WP_022927588.1

11. Tryptophanase  L cysteine, EC 4.4.1.1, 4.4.1.28, 4.4.1.8
   L-Cysteine + H2O => H+ + Hydrogen sulfide + Ammonium + Pyruvate  (cytosol)
   Genes: WP_022927588.1